Protein translocation > nucleus > nucleocytoplasmic transport > cargo receptor activities > export karyopherin (XPO3/XPOT)
Lupinus albus, MapMan bin assignment (PLAZA 5.0)

Identifier: 23.5.1.2.11
Parent bin: Protein translocation > nucleus > nucleocytoplasmic transport > cargo receptor activities

Genes assigned to this bin (2):
- Lalb_Chr04g0261101
- Lalb_Chr15g0076791
